# Valine, leucine and isoleucine biosynthesis - Streptomyces cynarae
KEGG pathway scyn00290
Organism: Streptomyces cynarae (Prokaryotes > Bacteria > Actinomycetota > Streptomyces)
The steps and any description are KEGG's general ones. This genome's genes are matched to them by orthology.
Class: Metabolism > Amino acid metabolism

Valine/isoleucine biosynthesis, pyruvate => valine / 2-oxobutanoate => isoleucine (module M00019, complete in this genome):
1) Pyruvate => (S)-2-Acetolactate. (S)-2-Acetolactate + CO2 <=> 2 Pyruvate (R00226, EC 2.2.1.6). Catalysed by acetolactate synthase I/II/III large subunit: N8I84_15270, N8I84_27895; acetolactate synthase I/III small subunit: ilvN (N8I84_27900).
2) (S)-2-Acetolactate <=> 3-Hydroxy-3-methyl-2-oxobutanoic acid (R05071, EC 1.1.1.86). Catalysed by ketol-acid reductoisomerase: ilvC (N8I84_27905).
3) 3-Hydroxy-3-methyl-2-oxobutanoic acid <=> (R)-2,3-Dihydroxy-3-methylbutanoate. (R)-2,3-Dihydroxy-3-methylbutanoate + NADP+ <=> 3-Hydroxy-3-methyl-2-oxobutanoic acid + NADPH + H+ (R04440, EC 1.1.1.86). Catalysed by ketol-acid reductoisomerase: ilvC.
- Alternative to steps 2-3: (S)-2-Acetolactate => (R)-2,3-Dihydroxy-3-methylbutanoate. (R)-2,3-Dihydroxy-3-methylbutanoate + NADP+ <=> (S)-2-Acetolactate + NADPH + H+ (R04439, EC 1.1.1.86). Catalysed by ketol-acid reductoisomerase: ilvC.
4) (R)-2,3-Dihydroxy-3-methylbutanoate => 3-Methyl-2-oxobutanoic acid. (R)-2,3-Dihydroxy-3-methylbutanoate <=> 3-Methyl-2-oxobutanoic acid + H2O (R04441, EC 4.2.1.9). Catalysed by dihydroxy-acid dehydratase: ilvD (N8I84_22840).
5) 3-Methyl-2-oxobutanoic acid => L-Valine. L-Valine + 2-Oxoglutarate <=> 3-Methyl-2-oxobutanoic acid + L-Glutamate (R01214, EC 2.6.1.42). Catalysed by branched-chain amino acid aminotransferase: N8I84_08430, N8I84_27965.
6) New starting compound: 2-Oxobutanoate => (S)-2-Aceto-2-hydroxybutanoate. Pyruvate + 2-Oxobutanoate <=> (S)-2-Aceto-2-hydroxybutanoate + CO2 (R08648, EC 2.2.1.6). Catalysed by acetolactate synthase I/II/III large subunit: N8I84_15270, N8I84_27895; acetolactate synthase I/III small subunit: ilvN.
7) (S)-2-Aceto-2-hydroxybutanoate <=> (R)-3-Hydroxy-3-methyl-2-oxopentanoate (R05069, EC 1.1.1.86). Catalysed by ketol-acid reductoisomerase: ilvC.
8) (R)-3-Hydroxy-3-methyl-2-oxopentanoate <=> (R)-2,3-Dihydroxy-3-methylpentanoate. (R)-2,3-Dihydroxy-3-methylpentanoate + NADP+ <=> (R)-3-Hydroxy-3-methyl-2-oxopentanoate + NADPH + H+ (R05068, EC 1.1.1.86). Catalysed by ketol-acid reductoisomerase: ilvC.
9) (R)-2,3-Dihydroxy-3-methylpentanoate => (S)-3-Methyl-2-oxopentanoic acid. (R)-2,3-Dihydroxy-3-methylpentanoate <=> (S)-3-Methyl-2-oxopentanoic acid + H2O (R05070, EC 4.2.1.9). Catalysed by dihydroxy-acid dehydratase: ilvD.
10) (S)-3-Methyl-2-oxopentanoic acid => L-Isoleucine. L-Isoleucine + 2-Oxoglutarate <=> (S)-3-Methyl-2-oxopentanoic acid + L-Glutamate (R02199, EC 2.6.1.42). Catalysed by branched-chain amino acid aminotransferase: N8I84_08430, N8I84_27965.

Leucine biosynthesis, 2-oxoisovalerate => 2-oxoisocaproate (module M00432, complete in this genome):
1) 3-Methyl-2-oxobutanoic acid + Acetyl-CoA => alpha-Isopropylmalate. alpha-Isopropylmalate + CoA <=> Acetyl-CoA + 3-Methyl-2-oxobutanoic acid + H2O (R01213, EC 2.3.3.13). Catalysed by 2-isopropylmalate synthase: leuA (N8I84_13460), leuA (N8I84_13805), cimA (N8I84_27975).
2) alpha-Isopropylmalate <=> (2R,3S)-3-Isopropylmalate. alpha-Isopropylmalate <=> 2-Isopropylmaleate + H2O (R03968, EC 4.2.1.33). Catalysed by 3-isopropylmalate/(R)-2-methylmalate dehydratase large subunit: leuC (N8I84_28110); 3-isopropylmalate/(R)-2-methylmalate dehydratase small subunit: leuD (N8I84_28115). Then: (2R,3S)-3-Isopropylmalate <=> 2-Isopropylmaleate + H2O (R04001, EC 4.2.1.33). Catalysed by 3-isopropylmalate/(R)-2-methylmalate dehydratase large subunit: leuC; 3-isopropylmalate/(R)-2-methylmalate dehydratase small subunit: leuD.
3) (2R,3S)-3-Isopropylmalate => 4-Methyl-2-oxopentanoate. (2R,3S)-3-Isopropylmalate + NAD+ <=> (2S)-2-Isopropyl-3-oxosuccinate + NADH + H+ (R04426, EC 1.1.1.85). Catalysed by 3-isopropylmalate dehydrogenase: N8I84_27960. Then: 4-Methyl-2-oxopentanoate + CO2 <=> (2S)-2-Isopropyl-3-oxosuccinate (R01652). Non-enzymatic.

Isoleucine biosynthesis, pyruvate => 2-oxobutanoate (module M00535, partly present):
1) Pyruvate => (R)-2-Methylmalate. Reaction R07399. No gene is listed for this step.
2) (R)-2-Methylmalate => 2-Methylmaleate. (R)-2-Methylmalate <=> 2-Methylmaleate + H2O (R03896, EC 4.2.1.35). Catalysed by 3-isopropylmalate/(R)-2-methylmalate dehydratase large subunit: leuC; 3-isopropylmalate/(R)-2-methylmalate dehydratase small subunit: leuD.
3) 2-Methylmaleate => D-erythro-3-Methylmalate. 2-Methylmaleate + H2O <=> D-erythro-3-Methylmalate (R03898, EC 4.2.1.35). Catalysed by 3-isopropylmalate/(R)-2-methylmalate dehydratase large subunit: leuC; 3-isopropylmalate/(R)-2-methylmalate dehydratase small subunit: leuD.
4) D-erythro-3-Methylmalate => 2-Oxobutanoate. 2-Oxobutanoate + CO2 + NADH + H+ <=> D-erythro-3-Methylmalate + NAD+ (R00994, EC 1.1.1.85). Catalysed by 3-isopropylmalate dehydrogenase: N8I84_27960.

Further reactions:
- L-Threonine => 2-Oxobutanoate. L-Threonine <=> 2-Oxobutanoate + Ammonia (R00996, EC 4.3.1.19). Catalysed by threonine dehydratase: ilvA (N8I84_25185).
- 3-Methyl-2-oxobutanoic acid <=> L-Valine. L-Valine + Pyruvate <=> 3-Methyl-2-oxobutanoic acid + L-Alanine (R01215, EC 2.6.1.66). Catalysed by alanine-synthesizing transaminase: N8I84_25305, N8I84_31555.
- L-Leucine <=> 4-Methyl-2-oxopentanoate. L-Leucine + 2-Oxoglutarate <=> 4-Methyl-2-oxopentanoate + L-Glutamate (R01090, EC 2.6.1.42). Catalysed by branched-chain amino acid aminotransferase: N8I84_08430, N8I84_27965.

Modules complete in this genome:
- Valine/isoleucine biosynthesis, pyruvate => valine / 2-oxobutanoate => isoleucine (M00019)
- Isoleucine biosynthesis, threonine => 2-oxobutanoate => isoleucine (M00570)
- Leucine biosynthesis, 2-oxoisovalerate => 2-oxoisocaproate (M00432)
